Clusters of the STRING functional association network
Organism: Porphyrobacter sanguineus

Mostly uncharacterized, incl. Cell wall macromolecule metabolic process, and LexA/Signal peptidase-like superfamily: SHN48336.1 (L,D-transpeptidase catalytic domain); SHN55058.1 (Hypothetical protein); SHN55063.1 (Hypothetical protein); SHN55064.1 (Conjugal transfer pilus assembly protein TraL); SHN55070.1 (Conjugal transfer pilus assembly protein TraE); SHN55073.1 (Conjugal transfer pilus assembly protein TraK); SHN55078.1 (Conjugal transfer pilus assembly protein TraB); SHN55081.1 (Thiol:disulfide interchange protein DsbC); SHN55085.1 (Conjugal transfer pilus assembly protein TraV); SHN55089.1 (Conjugal transfer ATP-binding protein TraC); SHN55093.1 (Hypothetical protein); SHN55097.1 (Type-F conjugative transfer system protein (TrbI_Ftype)); SHN55099.1 (Conjugal transfer pilin signal peptidase TrbI); SHN55104.1 (Conjugal transfer pilus assembly protein TraW); SHN55109.1 (Conjugal transfer pilus assembly protein TraU); SHN55111.1 (Conjugal transfer pilus assembly protein TrbC); SHN55117.1 (Conjugal transfer mating pair stabilization protein TraN); SHN55120.1 (Conjugal transfer pilus assembly protein TraF); SHN55127.1 (Conjugative transfer pilus assembly protein TraH); SHN55133.1 (Conjugal transfer mating pair stabilization protein TraG); SHN55141.1 (Peptidase S24-like); SHN55219.1 (Hypothetical protein); SHN55224.1 (Protein of unknown function); SHN55228.1 (RES domain-containing protein); SHN55232.1 (Protein of unknown function); SHN55237.1 (Hypothetical protein); SHN55242.1 (Antirestriction protein ArdC); SHN55247.1 (Mobile mystery protein A); SHN55252.1 (Mobile mystery protein B); SHN55256.1 (ParB family protein); SHN55260.1 (Methyltransferase domain-containing protein); SHN55266.1 (CHC2 zinc finger); SHN55982.1 (DDE domain-containing protein); SHN55988.1 (Putative transposase); SHN61371.1 (L,D-transpeptidase catalytic domain); SHN61373.1 (L,D-transpeptidase catalytic domain)
Mostly uncharacterized, incl. L,D-transpeptidase catalytic domain, and LexA/Signal peptidase-like superfamily: SHN48336.1 (L,D-transpeptidase catalytic domain); SHN55058.1 (Hypothetical protein); SHN55063.1 (Hypothetical protein); SHN55064.1 (Conjugal transfer pilus assembly protein TraL); SHN55070.1 (Conjugal transfer pilus assembly protein TraE); SHN55073.1 (Conjugal transfer pilus assembly protein TraK); SHN55078.1 (Conjugal transfer pilus assembly protein TraB); SHN55081.1 (Thiol:disulfide interchange protein DsbC); SHN55085.1 (Conjugal transfer pilus assembly protein TraV); SHN55089.1 (Conjugal transfer ATP-binding protein TraC); SHN55093.1 (Hypothetical protein); SHN55097.1 (Type-F conjugative transfer system protein (TrbI_Ftype)); SHN55099.1 (Conjugal transfer pilin signal peptidase TrbI); SHN55104.1 (Conjugal transfer pilus assembly protein TraW); SHN55109.1 (Conjugal transfer pilus assembly protein TraU); SHN55111.1 (Conjugal transfer pilus assembly protein TrbC); SHN55117.1 (Conjugal transfer mating pair stabilization protein TraN); SHN55120.1 (Conjugal transfer pilus assembly protein TraF); SHN55127.1 (Conjugative transfer pilus assembly protein TraH); SHN55133.1 (Conjugal transfer mating pair stabilization protein TraG); SHN55141.1 (Peptidase S24-like); SHN55224.1 (Protein of unknown function); SHN55242.1 (Antirestriction protein ArdC); SHN55256.1 (ParB family protein); SHN55260.1 (Methyltransferase domain-containing protein); SHN55266.1 (CHC2 zinc finger); SHN61371.1 (L,D-transpeptidase catalytic domain); SHN61373.1 (L,D-transpeptidase catalytic domain)
Mostly uncharacterized, incl. Protein transmembrane transport, and Periplasm: SHN55063.1 (Hypothetical protein); SHN55064.1 (Conjugal transfer pilus assembly protein TraL); SHN55070.1 (Conjugal transfer pilus assembly protein TraE); SHN55073.1 (Conjugal transfer pilus assembly protein TraK); SHN55078.1 (Conjugal transfer pilus assembly protein TraB); SHN55081.1 (Thiol:disulfide interchange protein DsbC); SHN55085.1 (Conjugal transfer pilus assembly protein TraV); SHN55089.1 (Conjugal transfer ATP-binding protein TraC); SHN55093.1 (Hypothetical protein); SHN55097.1 (Type-F conjugative transfer system protein (TrbI_Ftype)); SHN55099.1 (Conjugal transfer pilin signal peptidase TrbI); SHN55104.1 (Conjugal transfer pilus assembly protein TraW); SHN55109.1 (Conjugal transfer pilus assembly protein TraU); SHN55111.1 (Conjugal transfer pilus assembly protein TrbC); SHN55117.1 (Conjugal transfer mating pair stabilization protein TraN); SHN55120.1 (Conjugal transfer pilus assembly protein TraF); SHN55127.1 (Conjugative transfer pilus assembly protein TraH); SHN55133.1 (Conjugal transfer mating pair stabilization protein TraG); SHN55224.1 (Protein of unknown function); SHN55242.1 (Antirestriction protein ArdC); SHN55256.1 (ParB family protein); SHN55260.1 (Methyltransferase domain-containing protein); SHN55266.1 (CHC2 zinc finger)
Mostly uncharacterized, incl. Periplasm, and TraG, P-loop domain: SHN55070.1 (Conjugal transfer pilus assembly protein TraE); SHN55073.1 (Conjugal transfer pilus assembly protein TraK); SHN55078.1 (Conjugal transfer pilus assembly protein TraB); SHN55081.1 (Thiol:disulfide interchange protein DsbC); SHN55085.1 (Conjugal transfer pilus assembly protein TraV); SHN55089.1 (Conjugal transfer ATP-binding protein TraC); SHN55093.1 (Hypothetical protein); SHN55097.1 (Type-F conjugative transfer system protein (TrbI_Ftype)); SHN55099.1 (Conjugal transfer pilin signal peptidase TrbI); SHN55104.1 (Conjugal transfer pilus assembly protein TraW); SHN55109.1 (Conjugal transfer pilus assembly protein TraU); SHN55111.1 (Conjugal transfer pilus assembly protein TrbC); SHN55117.1 (Conjugal transfer mating pair stabilization protein TraN); SHN55120.1 (Conjugal transfer pilus assembly protein TraF); SHN55127.1 (Conjugative transfer pilus assembly protein TraH); SHN55133.1 (Conjugal transfer mating pair stabilization protein TraG)
Mixed, incl. Periplasm, and Bacterial conjugation TrbI-like protein: SHN55070.1 (Conjugal transfer pilus assembly protein TraE); SHN55078.1 (Conjugal transfer pilus assembly protein TraB); SHN55081.1 (Thiol:disulfide interchange protein DsbC); SHN55099.1 (Conjugal transfer pilin signal peptidase TrbI); SHN55104.1 (Conjugal transfer pilus assembly protein TraW); SHN55109.1 (Conjugal transfer pilus assembly protein TraU); SHN55111.1 (Conjugal transfer pilus assembly protein TrbC); SHN55117.1 (Conjugal transfer mating pair stabilization protein TraN); SHN55120.1 (Conjugal transfer pilus assembly protein TraF); SHN55127.1 (Conjugative transfer pilus assembly protein TraH)
Mixed, incl. Protein secretion by the type II secretion system, and Selenocompound metabolism: SHN55070.1 (Conjugal transfer pilus assembly protein TraE); SHN55109.1 (Conjugal transfer pilus assembly protein TraU); SHN55117.1 (Conjugal transfer mating pair stabilization protein TraN); SHN55120.1 (Conjugal transfer pilus assembly protein TraF); SHN55127.1 (Conjugative transfer pilus assembly protein TraH)
Mixed, incl. ParB/Sulfiredoxin, and Zinc finger, CHC2-type: SHN55224.1 (Protein of unknown function); SHN55242.1 (Antirestriction protein ArdC); SHN55256.1 (ParB family protein); SHN55260.1 (Methyltransferase domain-containing protein); SHN55266.1 (CHC2 zinc finger)
Mixed, incl. Regulation of cell division, and Helix-turn-helix XRE-family like proteins: SHN55228.1 (RES domain-containing protein); SHN55232.1 (Protein of unknown function); SHN55237.1 (Hypothetical protein); SHN55247.1 (Mobile mystery protein A); SHN55252.1 (Mobile mystery protein B)
Mixed, incl. Protein secretion by the type IV secretion system, and One carbon pool by folate: SHN52832.1 (Hypothetical protein); SHN55191.1 (Type IV conjugative transfer system coupling protein TraD); SHN55196.1 (Hypothetical protein); SHN55200.1 (Hypothetical protein); SHN55205.1 (Hypothetical protein)
Mixed, incl. Bacterial secretion system, and Organic cyclic compound catabolic process: SHN49957.1 (Uncharacterized conserved protein YecT, DUF1311 family); SHN49959.1 (Protein of unknown function); bioB (Biotin synthase); SHN49970.1 (Hypothetical protein); SHN49989.1 (Protein of unknown function); SHN50000.1 (Glycine/D-amino acid oxidase); SHN50603.1 (Carboxymethylenebutenolidase); SHN51198.1 (Uncaracterized surface protein containing fasciclin (FAS1) repeats); SHN51203.1 (Anti-sigma-K factor RskA); SHN51209.1 (RNA polymerase sigma-70 factor, ECF subfamily); SHN51214.1 (Cation efflux family protein); mtgA (Monofunctional biosynthetic peptidoglycan transglycosylase); SHN51225.1 (Hippurate hydrolase); SHN51784.1 (Transglycosylase SLT domain-containing protein); SHN51791.1 (Type IV secretion system protein VirB2); SHN51796.1 (Type IV secretion system protein VirB3); SHN51802.1 (Type IV secretion system protein VirB4); SHN51808.1 (Type IV secretion system protein VirB6); SHN51814.1 (Type IV secretion system protein VirB9); SHN51819.1 (Type IV secretion system protein VirB10); SHN51825.1 (Type IV secretion system protein VirB11); ppk (Polyphosphate kinase); SHN51839.1 (Exopolyphosphatase / guanosine-5'-triphosphate,3'-diphosphate pyrophos); SHN52237.1 (2-hydroxychromene-2-carboxylate isomerase); SHN52246.1 (Transcriptional regulator, TetR family); SHN52249.1 (Hypothetical protein); SHN52254.1 (Dolichyl-phosphate-mannose-protein mannosyltransferase); SHN57281.1 (Uncharacterized conserved protein, DUF305 family); SHN57287.1 (Beta-lactamase class A); SHN58061.1 (L-proline amide hydrolase); SHN58069.1 (Hypothetical protein); SHN58075.1 (TIGR02300 family protein); SHN58090.1 (Hypothetical protein); SHN58094.1 (TIGR04222 domain-containing protein); SHN58098.1 (Predicted amidohydrolase); SHN58109.1 (Dipeptidyl-peptidase IV. Serine peptidase. MEROPS family S09B); SHN58117.1 (Putative membrane protein); SHN58121.1 (Hypothetical protein); SHN58125.1 (2-hydroxychromene-2-carboxylate isomerase); SHN58131.1 (Pimeloyl-ACP methyl ester carboxylesterase); SHN59062.1 (Peptidase M50B-like); SHN59066.1 (Predicted PurR-regulated permease PerM); SHN59074.1 (GlcNAc-PI de-N-acetylase); SHN59081.1 (Acyl-CoA synthetase (AMP-forming)/AMP-acid ligase II); SHN60058.1 (Predicted N-acetyltransferase YhbS); SHN61261.1 (Ppx/GppA phosphatase); SHN64706.1 (Uncharacterized domain 1-containing protein)
Mixed, incl. Bacterial secretion system, and Ppx/GppA phosphatase: SHN50603.1 (Carboxymethylenebutenolidase); SHN51198.1 (Uncaracterized surface protein containing fasciclin (FAS1) repeats); SHN51203.1 (Anti-sigma-K factor RskA); SHN51209.1 (RNA polymerase sigma-70 factor, ECF subfamily); SHN51214.1 (Cation efflux family protein); mtgA (Monofunctional biosynthetic peptidoglycan transglycosylase); SHN51225.1 (Hippurate hydrolase); SHN51784.1 (Transglycosylase SLT domain-containing protein); SHN51791.1 (Type IV secretion system protein VirB2); SHN51796.1 (Type IV secretion system protein VirB3); SHN51802.1 (Type IV secretion system protein VirB4); SHN51808.1 (Type IV secretion system protein VirB6); SHN51814.1 (Type IV secretion system protein VirB9); SHN51819.1 (Type IV secretion system protein VirB10); SHN51825.1 (Type IV secretion system protein VirB11); ppk (Polyphosphate kinase); SHN51839.1 (Exopolyphosphatase / guanosine-5'-triphosphate,3'-diphosphate pyrophos); SHN52237.1 (2-hydroxychromene-2-carboxylate isomerase); SHN52246.1 (Transcriptional regulator, TetR family); SHN52249.1 (Hypothetical protein); SHN52254.1 (Dolichyl-phosphate-mannose-protein mannosyltransferase); SHN57281.1 (Uncharacterized conserved protein, DUF305 family); SHN57287.1 (Beta-lactamase class A); SHN58061.1 (L-proline amide hydrolase); SHN58069.1 (Hypothetical protein); SHN58075.1 (TIGR02300 family protein); SHN58090.1 (Hypothetical protein); SHN58094.1 (TIGR04222 domain-containing protein); SHN58098.1 (Predicted amidohydrolase); SHN58109.1 (Dipeptidyl-peptidase IV. Serine peptidase. MEROPS family S09B); SHN58117.1 (Putative membrane protein); SHN58121.1 (Hypothetical protein); SHN58125.1 (2-hydroxychromene-2-carboxylate isomerase); SHN58131.1 (Pimeloyl-ACP methyl ester carboxylesterase); SHN59062.1 (Peptidase M50B-like); SHN59066.1 (Predicted PurR-regulated permease PerM); SHN59074.1 (GlcNAc-PI de-N-acetylase); SHN59081.1 (Acyl-CoA synthetase (AMP-forming)/AMP-acid ligase II); SHN60058.1 (Predicted N-acetyltransferase YhbS); SHN61261.1 (Ppx/GppA phosphatase); SHN64706.1 (Uncharacterized domain 1-containing protein)
Mixed, incl. Bacterial secretion system, and Ppx/GppA phosphatase: SHN50603.1 (Carboxymethylenebutenolidase); SHN51198.1 (Uncaracterized surface protein containing fasciclin (FAS1) repeats); SHN51203.1 (Anti-sigma-K factor RskA); SHN51209.1 (RNA polymerase sigma-70 factor, ECF subfamily); SHN51214.1 (Cation efflux family protein); mtgA (Monofunctional biosynthetic peptidoglycan transglycosylase); SHN51225.1 (Hippurate hydrolase); SHN51784.1 (Transglycosylase SLT domain-containing protein); SHN51791.1 (Type IV secretion system protein VirB2); SHN51796.1 (Type IV secretion system protein VirB3); SHN51802.1 (Type IV secretion system protein VirB4); SHN51808.1 (Type IV secretion system protein VirB6); SHN51814.1 (Type IV secretion system protein VirB9); SHN51819.1 (Type IV secretion system protein VirB10); SHN51825.1 (Type IV secretion system protein VirB11); ppk (Polyphosphate kinase); SHN51839.1 (Exopolyphosphatase / guanosine-5'-triphosphate,3'-diphosphate pyrophos); SHN52237.1 (2-hydroxychromene-2-carboxylate isomerase); SHN52246.1 (Transcriptional regulator, TetR family); SHN52249.1 (Hypothetical protein); SHN52254.1 (Dolichyl-phosphate-mannose-protein mannosyltransferase); SHN57281.1 (Uncharacterized conserved protein, DUF305 family); SHN57287.1 (Beta-lactamase class A); SHN59062.1 (Peptidase M50B-like); SHN59066.1 (Predicted PurR-regulated permease PerM); SHN59074.1 (GlcNAc-PI de-N-acetylase); SHN59081.1 (Acyl-CoA synthetase (AMP-forming)/AMP-acid ligase II); SHN60058.1 (Predicted N-acetyltransferase YhbS); SHN61261.1 (Ppx/GppA phosphatase); SHN64706.1 (Uncharacterized domain 1-containing protein)
Mixed, incl. Secretion by the type IV secretion system, and Ppx/GppA phosphatase: SHN50603.1 (Carboxymethylenebutenolidase); SHN51784.1 (Transglycosylase SLT domain-containing protein); SHN51791.1 (Type IV secretion system protein VirB2); SHN51796.1 (Type IV secretion system protein VirB3); SHN51802.1 (Type IV secretion system protein VirB4); SHN51808.1 (Type IV secretion system protein VirB6); SHN51814.1 (Type IV secretion system protein VirB9); SHN51819.1 (Type IV secretion system protein VirB10); SHN51825.1 (Type IV secretion system protein VirB11); ppk (Polyphosphate kinase); SHN51839.1 (Exopolyphosphatase / guanosine-5'-triphosphate,3'-diphosphate pyrophos); SHN52237.1 (2-hydroxychromene-2-carboxylate isomerase); SHN52246.1 (Transcriptional regulator, TetR family); SHN52249.1 (Hypothetical protein); SHN52254.1 (Dolichyl-phosphate-mannose-protein mannosyltransferase); SHN57281.1 (Uncharacterized conserved protein, DUF305 family); SHN57287.1 (Beta-lactamase class A); SHN59062.1 (Peptidase M50B-like); SHN59066.1 (Predicted PurR-regulated permease PerM); SHN59074.1 (GlcNAc-PI de-N-acetylase); SHN59081.1 (Acyl-CoA synthetase (AMP-forming)/AMP-acid ligase II); SHN60058.1 (Predicted N-acetyltransferase YhbS); SHN61261.1 (Ppx/GppA phosphatase); SHN64706.1 (Uncharacterized domain 1-containing protein)
Mostly uncharacterized, incl. Mannosylation, and N-terminal protein amino acid acetylation: SHN50603.1 (Carboxymethylenebutenolidase); SHN52237.1 (2-hydroxychromene-2-carboxylate isomerase); SHN52246.1 (Transcriptional regulator, TetR family); SHN52249.1 (Hypothetical protein); SHN52254.1 (Dolichyl-phosphate-mannose-protein mannosyltransferase); SHN57281.1 (Uncharacterized conserved protein, DUF305 family); SHN57287.1 (Beta-lactamase class A); SHN59062.1 (Peptidase M50B-like); SHN59066.1 (Predicted PurR-regulated permease PerM); SHN59074.1 (GlcNAc-PI de-N-acetylase); SHN59081.1 (Acyl-CoA synthetase (AMP-forming)/AMP-acid ligase II); SHN60058.1 (Predicted N-acetyltransferase YhbS); SHN64706.1 (Uncharacterized domain 1-containing protein)
Mixed, incl. Mannosylation, and N-terminal protein amino acid acetylation: SHN50603.1 (Carboxymethylenebutenolidase); SHN52237.1 (2-hydroxychromene-2-carboxylate isomerase); SHN52246.1 (Transcriptional regulator, TetR family); SHN52249.1 (Hypothetical protein); SHN52254.1 (Dolichyl-phosphate-mannose-protein mannosyltransferase); SHN60058.1 (Predicted N-acetyltransferase YhbS); SHN64706.1 (Uncharacterized domain 1-containing protein)
Mixed, incl. Secretion by the type IV secretion system, and Ppx/GppA phosphatase: SHN51784.1 (Transglycosylase SLT domain-containing protein); SHN51791.1 (Type IV secretion system protein VirB2); SHN51796.1 (Type IV secretion system protein VirB3); SHN51802.1 (Type IV secretion system protein VirB4); SHN51808.1 (Type IV secretion system protein VirB6); SHN51814.1 (Type IV secretion system protein VirB9); SHN51819.1 (Type IV secretion system protein VirB10); SHN51825.1 (Type IV secretion system protein VirB11); ppk (Polyphosphate kinase); SHN51839.1 (Exopolyphosphatase / guanosine-5'-triphosphate,3'-diphosphate pyrophos); SHN61261.1 (Ppx/GppA phosphatase)
RNA degradation, and mRNA processing: SHN48372.1 (poly(A) polymerase); SHN49253.1 (Peptidylprolyl isomerase); SHN50018.1 (ATP-dependent RNA helicase RhlE); SHN50158.1 (ATP-dependent RNA helicase DeaD); SHN52937.1 (ADP-ribose pyrophosphatase); nnrD (yjeF C-terminal region, hydroxyethylthiazole kinase-related/yjeF N-ter); rne (RNAse E); hfq (RNA-binding protein Hfq); rnr (RNAse R); rph (RNAse PH); SHN55174.1 (DEAD/DEAH box helicase); rnd (Ribonuclease D); SHN56044.1 (Ribonuclease D); SHN57953.1 (Superfamily II DNA and RNA helicase); SHN60374.1 (ATP-dependent helicase HrpB); pnp (Polyribonucleotide nucleotidyltransferase)
Protein secretion by the type IV secretion system, and TraG, P-loop domain: SHN51796.1 (Type IV secretion system protein VirB3); SHN51802.1 (Type IV secretion system protein VirB4); SHN51808.1 (Type IV secretion system protein VirB6); SHN51814.1 (Type IV secretion system protein VirB9); SHN51819.1 (Type IV secretion system protein VirB10)
Exoribonuclease activity, and DEAD-like helicases superfamily: SHN49253.1 (Peptidylprolyl isomerase); SHN50018.1 (ATP-dependent RNA helicase RhlE); SHN50158.1 (ATP-dependent RNA helicase DeaD); SHN52937.1 (ADP-ribose pyrophosphatase); nnrD (yjeF C-terminal region, hydroxyethylthiazole kinase-related/yjeF N-ter); rnr (RNAse R); rph (RNAse PH); SHN55174.1 (DEAD/DEAH box helicase); rnd (Ribonuclease D); SHN56044.1 (Ribonuclease D); SHN60374.1 (ATP-dependent helicase HrpB)
Mixed, incl. Amidohydrolase, and Sigma factor antagonist activity: SHN51203.1 (Anti-sigma-K factor RskA); SHN51209.1 (RNA polymerase sigma-70 factor, ECF subfamily); SHN51214.1 (Cation efflux family protein); mtgA (Monofunctional biosynthetic peptidoglycan transglycosylase); SHN51225.1 (Hippurate hydrolase)
Mixed, incl. Alpha/beta hydrolase family, and Dipeptidyl peptidase IV (DPP IV) N-terminal region: SHN58061.1 (L-proline amide hydrolase); SHN58069.1 (Hypothetical protein); SHN58075.1 (TIGR02300 family protein); SHN58090.1 (Hypothetical protein); SHN58094.1 (TIGR04222 domain-containing protein); SHN58098.1 (Predicted amidohydrolase); SHN58109.1 (Dipeptidyl-peptidase IV. Serine peptidase. MEROPS family S09B); SHN58117.1 (Putative membrane protein); SHN58121.1 (Hypothetical protein); SHN58125.1 (2-hydroxychromene-2-carboxylate isomerase); SHN58131.1 (Pimeloyl-ACP methyl ester carboxylesterase)
Mixed, incl. Carbon-nitrogen hydrolase, and Alpha/beta hydrolase family: SHN58061.1 (L-proline amide hydrolase); SHN58069.1 (Hypothetical protein); SHN58075.1 (TIGR02300 family protein); SHN58090.1 (Hypothetical protein); SHN58094.1 (TIGR04222 domain-containing protein); SHN58098.1 (Predicted amidohydrolase)
Exoribonuclease activity, and mRNA processing: rnr (RNAse R); rph (RNAse PH); SHN55174.1 (DEAD/DEAH box helicase); rnd (Ribonuclease D); SHN56044.1 (Ribonuclease D); SHN60374.1 (ATP-dependent helicase HrpB)
Mixed, incl. Dipeptidyl peptidase IV (DPP IV) N-terminal region, and HCCA isomerase/glutathione S-transferase kappa: SHN58109.1 (Dipeptidyl-peptidase IV. Serine peptidase. MEROPS family S09B); SHN58117.1 (Putative membrane protein); SHN58121.1 (Hypothetical protein); SHN58125.1 (2-hydroxychromene-2-carboxylate isomerase); SHN58131.1 (Pimeloyl-ACP methyl ester carboxylesterase)
Mixed, incl. Lysozyme inhibitor LprI, and D-alanine catabolic process: SHN49957.1 (Uncharacterized conserved protein YecT, DUF1311 family); SHN49959.1 (Protein of unknown function); bioB (Biotin synthase); SHN49970.1 (Hypothetical protein); SHN49989.1 (Protein of unknown function); SHN50000.1 (Glycine/D-amino acid oxidase)
Mostly uncharacterized, incl. EamA domain, and L,D-transpeptidase catalytic domain: SHN48413.1 (Entericidin B); SHN48415.1 (EamA-like transporter family protein); SHN48417.1 (Hypothetical protein); SHN48421.1 (EamA-like transporter family protein); SHN50955.1 (Lipoprotein-anchoring transpeptidase ErfK/SrfK); rimO (SSU ribosomal protein S12P methylthiotransferase); SHN50965.1 (Protein of unknown function); SHN51138.1 (Hypothetical protein); SHN51146.1 (Protein of unknown function); SHN51155.1 (Protein of unknown function); SHN51165.1 (Peptidoglycan/LPS O-acetylase OafA/YrhL, contains acyltransferase and ); SHN54230.1 (Lipoprotein-anchoring transpeptidase ErfK/SrfK); SHN56191.1 (Protein of unknown function); SHN58294.1 (Hypothetical protein); SHN58299.1 (50S ribosomal protein L16 3-hydroxylase); SHN60531.1 (Hypothetical protein); SHN60549.1 (Soluble lytic murein transglycosylase); greB (Transcription elongation factor GreB); SHN60561.1 (Hypothetical protein); rlmN (23S rRNA m(2)A-2503 methyltransferase); SHN60572.1 (Methyltransferase domain-containing protein); SHN60576.1 (MOSC domain-containing protein YiiM); SHN60588.1 (Glycine zipper 2TM domain-containing protein); SHN60595.1 (NAD(P)-dependent dehydrogenase, short-chain alcohol dehydrogenase fami); SHN60599.1 (Thiosulfate reductase cytochrome b subunit); SHN60605.1 (Oxidoreductase molybdopterin binding domain-containing protein); SHN60610.1 (Cyclopropane-fatty-acyl-phospholipid synthase); SHN60616.1 (Hypothetical protein); SHN60623.1 (Hypothetical protein); SHN61380.1 (S-adenosylmethionine uptake transporter); SHN64792.1 (Outer membrane autotransporter barrel domain-containing protein)
Mixed, incl. L,D-transpeptidase catalytic domain, and Elongator protein 3, MiaB family, Radical SAM: SHN50955.1 (Lipoprotein-anchoring transpeptidase ErfK/SrfK); rimO (SSU ribosomal protein S12P methylthiotransferase); SHN50965.1 (Protein of unknown function); SHN54230.1 (Lipoprotein-anchoring transpeptidase ErfK/SrfK); SHN60549.1 (Soluble lytic murein transglycosylase); greB (Transcription elongation factor GreB); SHN60561.1 (Hypothetical protein); rlmN (23S rRNA m(2)A-2503 methyltransferase); SHN60572.1 (Methyltransferase domain-containing protein); SHN60576.1 (MOSC domain-containing protein YiiM); SHN60588.1 (Glycine zipper 2TM domain-containing protein); SHN60595.1 (NAD(P)-dependent dehydrogenase, short-chain alcohol dehydrogenase fami); SHN60599.1 (Thiosulfate reductase cytochrome b subunit); SHN60605.1 (Oxidoreductase molybdopterin binding domain-containing protein); SHN60610.1 (Cyclopropane-fatty-acyl-phospholipid synthase); SHN60616.1 (Hypothetical protein); SHN60623.1 (Hypothetical protein); SHN64792.1 (Outer membrane autotransporter barrel domain-containing protein)
Mostly uncharacterized, incl. Enzyme binding, and Methyltransferase domain 25: SHN60549.1 (Soluble lytic murein transglycosylase); greB (Transcription elongation factor GreB); SHN60561.1 (Hypothetical protein); rlmN (23S rRNA m(2)A-2503 methyltransferase); SHN60572.1 (Methyltransferase domain-containing protein); SHN60576.1 (MOSC domain-containing protein YiiM); SHN60588.1 (Glycine zipper 2TM domain-containing protein); SHN60595.1 (NAD(P)-dependent dehydrogenase, short-chain alcohol dehydrogenase fami); SHN60599.1 (Thiosulfate reductase cytochrome b subunit); SHN60605.1 (Oxidoreductase molybdopterin binding domain-containing protein); SHN60610.1 (Cyclopropane-fatty-acyl-phospholipid synthase); SHN60616.1 (Hypothetical protein); SHN60623.1 (Hypothetical protein)
